Glutathione metabolism in Algorimicrobium algoritergicola

Class: Sulfur metabolism. Proteins placed by automatic annotation (unreviewed entries).

Member: gamma-glutamyltransferase (EC 2.3.2.2); glutathione gamma-glutamate hydrolase (EC 3.4.19.13). Genes: ggt (ES675_11340, A0A5D0QUF3)
  an N-terminal (5-L-glutamyl)-[peptide] + an alpha-amino acid = 5-L-glutamyl amino acid + an N-terminal L-alpha-aminoacyl-[peptide] [RHEA:23904]
  glutathione + H2O = L-cysteinylglycine + L-glutamate [RHEA:28807]
  an S-substituted glutathione + H2O = an S-substituted L-cysteinylglycine + L-glutamate [RHEA:59468]
